A KEGG organism pathway
Organism: Mus pahari (shrew mouse) (Eukaryotes > Animals > Mammals > Rodents)
Derived from the reference map by orthology, which does not show that the pathway is active here.

## Interactions and regulation (reference wiring, genes placed by orthology)
  Calcium cation binds Calml4 group (Calml4, Calml3, Calm2, Calm1, Calm3, 110334182 [CALM]).
  Calml4 group activates Adcy1 group (Adcy1, Adcy2, Adcy3, Adcy4, Adcy5, Adcy6, Adcy7, Adcy8, Adcy9).
  Adcy1 group activates 3',5'-Cyclic AMP.
  3',5'-Cyclic AMP activates Rapgef3/Rapgef4.
  Rapgef3/Rapgef4 activates Rap1a/Rap1b.
  Mras inhibits Rapgef5.
  Rapgef5 activates Rap1a/Rap1b.
  GDP binds Rap1a/Rap1b.
  Dock4 activates Rap1a/Rap1b.
  F2r group (F2r, F2rl3, P2ry1, Fpr1, Lpar1, Lpar2, Lpar3, Lpar4, Lpar5, Adora2a, Adora2b) activates 110317699 [GNAS]/110317700 [GNAS] and 110336980 [GNAQ].
  110336980 [GNAQ] activates Plcb3 group (Plcb3, Plcb4, Plcb2, Plcb1).
  Plcb3 group activates Diacylglycerol and Calcium cation.
  Calcium cation activates Rasgrp2.
  Rasgrp2 activates Rap1a/Rap1b.
  Diacylglycerol activates Rasgrp3.
  Rasgrp3 activates Rap1a/Rap1b.
  110317699 [GNAS]/110317700 [GNAS] activates Adcy1 group.
  GTP binds Rap1a/Rap1b.

## Genes
  Rap1a (110319932): ras-related protein Rap-1A [K04353]
  Rap1b (110326460): ras-related protein Rap-1b isoform X1 [K07836]
  Mras (110327401): ras-related protein M-Ras [K07831]
  Rapgef5 (110324297): rap guanine nucleotide exchange factor 5 [K08019]
  Dock4 (110323991): dedicator of cytokinesis protein 4 isoform X1 [K17697]
  Grin1 (110319261): glutamate receptor ionotropic, NMDA 1 isoform X1 [K05208]
  Grin2a (110329701): glutamate receptor ionotropic, NMDA 2A [K05209]
  Grin2b (110316284): glutamate receptor ionotropic, NMDA 2B [K05210]
  Calml4 (110328293): calmodulin-like protein 4 isoform X1 [K02183]
  Calml3 (110334170): calmodulin-like protein 3 [K02183]
  110334182: calmodulin-4 [K02183]
  Calm2 (110336102): calmodulin isoform X1 [K02183]
  Calm1 (110324261): calmodulin [K02183]
  Calm3 (110336466): calmodulin [K02183]
  F2r (110328985): proteinase-activated receptor 1 [K03914]
  F2rl3 (110337063): proteinase-activated receptor 4 [K04236]
  P2ry1 (110320415): P2Y purinoceptor 1 [K04270]
  Fpr1 (110338420): fMet-Leu-Phe receptor [K04172]
  Lpar1 (110322872): lysophosphatidic acid receptor 1 isoform X1 [K04289]
  Lpar2 (110336830): lysophosphatidic acid receptor 2 [K04291]
  Lpar3 (110320673): lysophosphatidic acid receptor 3 [K04294]
  Lpar4 (110313491): lysophosphatidic acid receptor 4 [K04275]
  Lpar5 (110317128): lysophosphatidic acid receptor 5 [K08390]
  Adora2a (110326786): adenosine receptor A2a [K04266]
  Adora2b (110332259): adenosine receptor A2b [K04267]
  110317699: guanine nucleotide-binding protein G(s) subunit alpha isoforms XLas isoform X1 [K04632]
  110317700: neuroendocrine secretory protein 55 [K04632]
  Adcy1 (110330584): adenylate cyclase type 1 [K08041; EC 4.6.1.1]
  Adcy2 (110328764): adenylate cyclase type 2 [K08042; EC 4.6.1.1]
  Adcy3 (110324646): adenylate cyclase type 3 [K08043; EC 4.6.1.1]
  Adcy4 (110325439): adenylate cyclase type 4 [K08044; EC 4.6.1.1]
  Adcy5 (110329393): adenylate cyclase type 5 [K08045; EC 4.6.1.1]
  Adcy6 (110334500): adenylate cyclase type 6 isoform X1 [K08046; EC 4.6.1.1]
  Adcy7 (110337453): adenylate cyclase type 7 [K08047; EC 4.6.1.1]
  Adcy8 (110334612): adenylate cyclase type 8 isoform X1 [K08048; EC 4.6.1.1]
  Adcy9 (110329624): adenylate cyclase type 9 isoform X1 [K08049; EC 4.6.1.1]
  Rapgef3 (110334708): rap guanine nucleotide exchange factor 3 isoform X1 [K08014]
  Rapgef4 (110318780): rap guanine nucleotide exchange factor 4 isoform X1 [K04351]
  110336980: guanine nucleotide-binding protein G(q) subunit alpha [K04634]
  Plcb3 (110336671): 1-phosphatidylinositol 4,5-bisphosphate phosphodiesterase beta-3 isoform X1 [K05858; EC 3.1.4.11]
  Plcb4 (110317815): 1-phosphatidylinositol 4,5-bisphosphate phosphodiesterase beta-4 [K05858; EC 3.1.4.11]
  Plcb2 (110318415): 1-phosphatidylinositol 4,5-bisphosphate phosphodiesterase beta-2 isoform X1 [K05858; EC 3.1.4.11]
  Plcb1 (110319646): 1-phosphatidylinositol 4,5-bisphosphate phosphodiesterase beta-1 isoform X1 [K05858; EC 3.1.4.11]
  Rasgrp3 (110335530): ras guanyl-releasing protein 3 [K12362]
  Rasgrp2 (110318723): RAS guanyl-releasing protein 2 isoform X1 [K12361]
  Egf (110320006): pro-epidermal growth factor isoform X1 [K04357]
  Fgf1 (110333309): fibroblast growth factor 1 isoform X1 [K18496]
  Fgf2 (110320512): fibroblast growth factor 2 isoform X1 [K18497]
  Fgf16 (110314005): fibroblast growth factor 16 [K04358]
  Fgf17 (110325648): fibroblast growth factor 17 isoform X1 [K04358]
  Fgf7 (110318603): fibroblast growth factor 7 [K04358]
  Fgf8 (110326486): fibroblast growth factor 8 isoform X1 [K04358]
  Fgf9 (110325518): fibroblast growth factor 9 [K04358]
  Fgf3 (110337766): fibroblast growth factor 3 [K04358]
  Fgf18 (110332000): fibroblast growth factor 18 [K04358]
  Fgf20 (110336807): fibroblast growth factor 20 [K04358]
  Fgf6 (110317154): fibroblast growth factor 6 [K04358]
  Fgf22 (110327081): fibroblast growth factor 22 isoform X1 [K04358]
  Fgf5 (110330786): fibroblast growth factor 5 isoform X1 [K04358]
  Fgf4 (110336606): fibroblast growth factor 4 [K04358]
  Fgf10 (110329060): fibroblast growth factor 10 [K04358]
  Fgf19 (110334904): fibroblast growth factor 19 [K22603]
  Fgf21 (110338839): fibroblast growth factor 21 [K22429]
  Fgf23 (110317286): fibroblast growth factor 23 [K22428]
  Ngf (110320585): beta-nerve growth factor [K02582]
  110333420: insulin-1 [K04526]
  110326410: insulin-2 [K04526]
  Igf1 (110326668): insulin-like growth factor I isoform X1 [K05459]
  Pdgfa (110312881): platelet-derived growth factor subunit [K04359]
  Pdgfb (110334927): platelet-derived growth factor subunit [K17386]
  Pdgfd (110327924): platelet-derived growth factor [K05450]
  isoform: X1 [K05449, K05450]
  Pdgfc (110319957): platelet-derived growth factor [K05450]

## Compounds on the reference map, across all species
GDP; GTP; Calcium cation; Diacylglycerol; 3',5'-Cyclic AMP

The pathway described above: Rap1 signaling pathway - Mus pahari (shrew mouse)
KEGG pathway mpah04015
Class: Environmental Information Processing > Signal transduction

Rap1 is a small GTPase that controls diverse processes, such as cell adhesion, cell-cell junction formation and cell polarity. Like all G proteins, Rap1 cycles between an inactive GDP-bound and an active GTP-bound conformation. A variety of extracellular signals control this cycle through the regulation of several unique guanine nucleotide exchange factors (GEFs) and GTPase activating proteins (GAPs). Rap1 plays a dominant role in the control of cell-cell and cell-matrix interactions by regulating the function of integrins and other adhesion molecules in various cell types. Rap1 also regulates MAP kinase (MAPK) activity in a manner highly dependent on the context of cell types.

## Related pathways
  MAPK signaling pathway; Ras signaling pathway; Calcium signaling pathway; PI3K-Akt signaling pathway; Focal adhesion; Adherens junction; T cell receptor signaling pathway; Regulation of actin cytoskeleton
